Coenzyme A biosynthesis in Mangrovibacter phragmitis

Class: Cofactor biosynthesis. Proteins placed by automatic annotation (unreviewed entries).

Sub-pathway: CoA from (R)-pantothenate
Step 1 of 5: pantothenate kinase (EC 2.7.1.33). Genes: coaA (A9B99_22670, A0A1B7L3L4)
  (R)-pantothenate + ATP = (R)-4'-phosphopantothenate + ADP + H(+) [RHEA:16373]
Step 3 of 5: phosphopantothenoylcysteine decarboxylase (EC 4.1.1.36); phosphopantothenate--cysteine ligase (CTP) (EC 6.3.2.5). Genes: coaBC (A9B99_19600, A0A1B7L6Q4)
  N-[(R)-4-phosphopantothenoyl]-L-cysteine + H(+) = (R)-4'-phosphopantetheine + CO2 [RHEA:16793]
  (R)-4'-phosphopantothenate + L-cysteine + CTP = N-[(R)-4-phosphopantothenoyl]-L-cysteine + CMP + diphosphate + H(+) [RHEA:19397]
Step 4 of 5: pantetheine-phosphate adenylyltransferase (EC 2.7.7.3). Genes: coaD (A9B99_19575, A0A1B7L6E7)
  (R)-4'-phosphopantetheine + ATP + H(+) = 3'-dephospho-CoA + diphosphate [RHEA:19801]
Step 5 of 5: dephospho-CoA kinase (EC 2.7.1.24). Genes: coaE (A9B99_10170, A0A1B7L2L4)
  3'-dephospho-CoA + ATP = ADP + CoA + H(+) [RHEA:18245]
